Tyrosine, Tryptophan, and Phenylalanine Metabolism in Brevundimonas aveniformis DSM 17977
Subsystem of EMBL GEMs Brevundimonas aveniformis DSM 17977, a genome-scale metabolic model of Brevundimonas aveniformis DSM 17977. It holds 19 reactions and 19 genes.
The model file names no subsystems; reactions are grouped by the subsystem or pathway that their identifiers have in BiGG, VMH, KEGG or MetaCyc, so a group may be only a fragment of its pathway.

1. 3-deoxy-D-arabino-heptulosonate 7-phosphate synthetase (DDPA), EC 2.5.1.54
   D-Erythrose 4-phosphate + H2O + Phosphoenolpyruvate => 2-Dehydro-3-deoxy-D-arabino-heptonate 7-phosphate + Phosphate  (cytosol)
   Genes: WP_029087230.1

2. 3-dehydroquinate synthase (DHQS), EC 4.2.3.4
   2-Dehydro-3-deoxy-D-arabino-heptonate 7-phosphate => 3-Dehydroquinate + Phosphate  (cytosol)
   Genes: WP_035303920.1 or WP_035303922.1

3. 3-dehydroquinate dehydratase, irreversible (DHQTi), EC 4.2.1.10
   3-Dehydroquinate => 3-Dehydroshikimate + H2O  (cytosol)
   Genes: WP_029087569.1

4. Shikimate dehydrogenase (SHK3Dr), EC 1.1.1.282
   3-Dehydroshikimate + H+ + NADPH <=> NADP+ + Shikimate  (cytosol)
   Genes: WP_029086304.1

5. Shikimate kinase (SHKK), EC 2.7.1.71
   ATP + Shikimate => ADP + H+ + Shikimate 5-phosphate  (cytosol)
   Genes: WP_035303920.1

6. 3-phosphoshikimate 1-carboxyvinyltransferase (PSCVT), EC 2.5.1.19
   Phosphoenolpyruvate + Shikimate 5-phosphate <=> 5-O-(1-Carboxyvinyl)-3-phosphoshikimate + Phosphate  (cytosol)
   Genes: WP_029086235.1

7. Chorismate synthase (CHORS), EC 4.2.3.5
   5-O-(1-Carboxyvinyl)-3-phosphoshikimate => Chorismate + Phosphate  (cytosol)
   Genes: WP_029087103.1

8. Anthranilate synthase (ANS), EC 4.1.3.27
   Chorismate + L-Glutamine => Anthranilate + L-Glutamate + H+ + Pyruvate  (cytosol)
   Genes: WP_029086871.1 and WP_035303434.1

9. Anthranilate phosphoribosyltransferase (ANPRT), EC 2.4.2.18
   Anthranilate + 5-Phospho-alpha-D-ribose 1-diphosphate => Diphosphate + N-(5-Phospho-D-ribosyl)anthranilate  (cytosol)
   Genes: WP_084169167.1

10. Phosphoribosylanthranilate isomerase (irreversible) (PRAIi), EC 5.3.1.24
   N-(5-Phospho-D-ribosyl)anthranilate => 1-(2-Carboxyphenylamino)-1-deoxy-D-ribulose 5-phosphate  (cytosol)
   Genes: WP_029086819.1

11. Indole-3-glycerol-phosphate synthase (IGPS), EC 4.1.1.48
   1-(2-Carboxyphenylamino)-1-deoxy-D-ribulose 5-phosphate + H+ => C'-(3-Indolyl)-glycerol 3-phosphate + CO2 + H2O  (cytosol)
   Genes: WP_029086869.1

12. Tryptophan synthase (indoleglycerol phosphate) (TRPS1), EC 4.2.1.20
   C'-(3-Indolyl)-glycerol 3-phosphate + L-Serine => Glyceraldehyde 3-phosphate + H2O + L-Tryptophan  (cytosol)
   Genes: WP_029086820.1 and WP_029086821.1

13. Tryptophan synthase (indoleglycerol phosphate) (TRPS3), EC 4.2.1.20
   C'-(3-Indolyl)-glycerol 3-phosphate => Glyceraldehyde 3-phosphate + Indole  (cytosol)
   Genes: WP_029086821.1

14. Tryptophan synthase (indole) (TRPS2), EC 4.2.1.20
   Indole + L-Serine => H2O + L-Tryptophan  (cytosol)
   Genes: WP_029086820.1

15. Phenylalanine transaminase (PHETA1), EC 2.6.1.9
   2-Oxoglutarate + L-Phenylalanine <=> L-Glutamate + Phenylpyruvate  (cytosol)
   Genes: WP_029086872.1 or WP_029087399.1 or WP_029087656.1

16. Tyrosine transaminase (TYRTA), EC 2.6.1.1, 2.6.1.5, 2.6.1.57
   2-Oxoglutarate + L-Tyrosine <=> 3-(4-Hydroxyphenyl)pyruvate + L-Glutamate  (cytosol)
   Genes: WP_029086872.1 or WP_029087656.1

17. Chorismate mutase (CHORM), EC 5.4.99.5
   Chorismate => Prephenate  (cytosol)
   Genes: WP_051257268.1

18. Prephenate dehydrogenase (PPND), EC 1.3.1.12
   NAD+ + Prephenate => 3-(4-Hydroxyphenyl)pyruvate + CO2 + NADH  (cytosol)
   Genes: WP_029086235.1

19. Prephenate dehydratase (PPNDH), EC 4.2.1.91
   H+ + Prephenate => CO2 + H2O + Phenylpyruvate  (cytosol)
   Genes: WP_029087231.1 or WP_051257268.1